One subsystem of 2572089.3 (emmamglass/Bacterial_Pathogens_GENRE_Database), a genome-scale metabolic model of TM7 phylum sp. oral taxon 952: 8 reactions and 7 genes.
The model file names no subsystems; reactions are grouped by the subsystem or pathway that their identifiers have in BiGG, VMH, KEGG or MetaCyc, so a group may be only a fragment of its pathway.
Gene identifiers with a prefix, such as salx:SALLE_v1c03860, appear to be sequence matches in KEGG and can belong to other species.

reaction | equation | compartment | EC | gene rule | PMID
Phosphoglucomutase | Ribose 1-phosphate <-> alpha-D-Ribose 5-phosphate | cytosol | 5.4.2.2, 5.4.2.7 | salx:SALLE_v1c03860 | -
Transketolase | D-Xylulose5-phosphate + alpha-D-Ribose 5-phosphate <-> Glyceraldehyde3-phosphate + Sedoheptulose7-phosphate | cytosol | 2.2.1.1 | sox:TM7x_02430 or sox:TM7x_02435 | -
D-Fructose 6-phosphate:D-glyceraldehyde-3-phosphate glycolaldehyde transferase | D-Xylulose5-phosphate + D-Erythrose4-phosphate <-> 6-O-phosphonato-beta-D-fructofuranose + Glyceraldehyde3-phosphate | cytosol | 2.2.1.1 | sox:TM7x_02430 or sox:TM7x_02435 | -
Ribokinase | D-Ribose + ATP <-> ADP + H+ + ribose-5-phosphate | cytosol | 2.7.1.15 | sbe:RAAC3_TM7C01G0860 | -
5-phosphoribose isomerase | ribose-5-phosphate <-> D-Ribulose5-phosphate | cytosol | 5.3.1.6 | sox:TM7x_02445 | -
Phosphogluconate Dehydrogenase (Decarboxylating) | 6-Phospho-D-gluconate + NADP <-> NADPH + CO2 + D-Ribulose5-phosphate | cytosol | 1.1.1.351, 1.1.1.44 | snu:SPNA45_01674 | -
Erythrose-4-Phosphate Epimerase | D-Ribulose5-phosphate <-> D-Xylulose5-phosphate | cytosol | 5.1.3.1 | sox:TM7x_02440 | -
Deoxyribokinase | deoxyribose-5-phosphate + ADP + H+ <-> Thyminose + ATP | cytosol | 2.7.1.15 | sbe:RAAC3_TM7C01G0860 | -

Genes: sox:TM7x_02430, sox:TM7x_02435, salx:SALLE_v1c03860, sbe:RAAC3_TM7C01G0860, sox:TM7x_02445, snu:SPNA45_01674, sox:TM7x_02440

Subsystem: Pentose phosphate pathway